Organism: Chenopodium quinoa
Source: MapMan bin assignment (MapMan store resource 546)

Genes assigned to this bin (16):
aur62000076-ra, aur62005156-ra, aur62017019-ra, aur62000816-ra, aur62000815-ra, aur62038623-ra, aur62044428-ra, aur62005154-ra, aur62002815-ra, aur62000812-ra, aur62000814-ra, aur62014824-ra, aur62003579-ra, aur62005155-ra, aur62007366-ra, aur62033604-ra

MapMan bin: Enzyme classification > EC_1 oxidoreductases > EC_1.13 oxidoreductase acting on single donor with incorporation of molecular oxygen (oxygenase)
Identifier: 50.1.12
Parent bin: Enzyme classification > EC_1 oxidoreductases
